Organism: Spirodela polyrhiza
Source: MapMan bin assignment (MapMan store resource 545)

Genes assigned to this bin (1):
- spipo20g0034500

MapMan bin: Vesicle trafficking > retrograde trafficking > vesicle tethering > DSL1 tethering complex > component MAG2
Identifier: 22.2.3.2.1
Parent bin: Vesicle trafficking > retrograde trafficking > vesicle tethering > DSL1 tethering complex
